UDP-alpha-D-glucuronate biosynthesis in Nocardia ninae NBRC 108245

Class: Nucleotide-sugar biosynthesis. Proteins placed by automatic annotation (unreviewed entries).

Sub-pathway: UDP-alpha-D-glucuronate from UDP-alpha-D-glucose
Step 1 of 1: UDP-glucose 6-dehydrogenase (EC 1.1.1.22). Genes: ugd (NN4_05380, A0A511M5X4), NN4_39770 (A0A511MHA6)
  UDP-alpha-D-glucose + 2 NAD(+) + H2O = UDP-alpha-D-glucuronate + 2 NADH + 3 H(+) [RHEA:23596]
